UDP-alpha-D-glucuronate biosynthesis in Parahoeflea halophila

Class: Nucleotide-sugar biosynthesis. Proteins placed by automatic annotation (unreviewed entries).

Sub-pathway: UDP-alpha-D-glucuronate from UDP-alpha-D-glucose
Step 1 of 1: UDP-glucose 6-dehydrogenase (EC 1.1.1.22). Genes: SAMN05877838_2733 (A0A286IER2)
  UDP-alpha-D-glucose + 2 NAD(+) + H2O = UDP-alpha-D-glucuronate + 2 NADH + 3 H(+) [RHEA:23596]
